Amino acid metabolism > biosynthesis > shikimate family > tryptophan > tryptophan synthase heterodimer > subunit alpha
Zea mays, MapMan bin assignment (PLAZA 5.0)

Identifier: 4.1.5.3.5.1
Parent bin: Amino acid metabolism > biosynthesis > shikimate family > tryptophan > tryptophan synthase heterodimer

Genes assigned to this bin (6):
- LOC100170238 (tryptophan synthase alpha)
- LOC100273163 (uncharacterized LOC100273163)
- LOC103644181 (tryptophan synthase alpha chain, chloroplastic)
- LOC103644182 (indole-3-glycerol phosphate lyase, chloroplastic-like)
- LOC541855 (indole-3-glycerol phosphate lyase 1)
- LOC542117 (benzoxazinless 1)
